Organism: Luteococcus japonicus LSP_Lj1. Proteins placed by automatic annotation (unreviewed entries).

Sub-pathway: (4-hydroxyphenyl)pyruvate from prephenate (NAD(+) route)
Step 1 of 1: prephenate dehydrogenase (EC 1.3.1.12). Genes: FM114_03095 (A0A1R4IQN3)
  prephenate + NAD(+) = 3-(4-hydroxyphenyl)pyruvate + CO2 + NADH [RHEA:13869]

Pathway: L-tyrosine biosynthesis (amino-acid biosynthesis) in Luteococcus japonicus LSP_Lj1.
